L-valine biosynthesis in Algoriphagus locisalis

Class: Amino-acid biosynthesis. Proteins placed by automatic annotation (unreviewed entries).

Sub-pathway: L-valine from pyruvate
Step 1 of 4: acetolactate synthase (EC 2.2.1.6). Genes: SAMN04489724_3647 (A0A1I7D0S8), SAMN04489724_3648 (A0A1I7D118)
  2 pyruvate + H(+) = (2S)-2-acetolactate + CO2 [RHEA:25249]
Step 3 of 4: dihydroxy-acid dehydratase (EC 4.2.1.9). Genes: ilvD (SAMN04489724_3646, A0A1I7D0R7)
  (2R,3R)-2,3-dihydroxy-3-methylpentanoate = (S)-3-methyl-2-oxopentanoate + H2O [RHEA:27694]
  (2R)-2,3-dihydroxy-3-methylbutanoate = 3-methyl-2-oxobutanoate + H2O [RHEA:24809]
Step 4 of 4: branched-chain-amino-acid transaminase (EC 2.6.1.42). Genes: SAMN04489724_0749 (A0A1I6XZ97)
  L-leucine + 2-oxoglutarate = 4-methyl-2-oxopentanoate + L-glutamate [RHEA:18321]
  L-valine + 2-oxoglutarate = 3-methyl-2-oxobutanoate + L-glutamate [RHEA:24813]
  L-isoleucine + 2-oxoglutarate = (S)-3-methyl-2-oxopentanoate + L-glutamate [RHEA:24801]

Not placed at a step:
Other members. Genes: SAMN04489724_3649 (A0A1I7D187)
